A KEGG organism pathway
Organism: Nocardiopsis flavescens (Prokaryotes > Bacteria > Actinomycetota > Nocardiopsis)
Genes are placed on KEGG's reference pathway by orthology. The organism may not use every step.
Only part of this genome's gene assignments is listed here.

[Genes]
HUT17_03095: BlaI/MecI/CopY family transcriptional regulator [K02171]

This pathway is beta-Lactam resistance - Nocardiopsis flavescens.
KEGG pathway nfe01501
Class: Human Diseases > Drug resistance: antimicrobial
